# Pyruvate metabolism - Prevotella intermedia
KEGG pathway pit00620
Organism: Prevotella intermedia (Prokaryotes > Bacteria > Bacteroidota > Prevotella)
The steps and any description are KEGG's general ones. This genome's genes are matched to them by orthology.
Class: Metabolism > Carbohydrate metabolism

[Pyruvate oxidation, pyruvate => acetyl-CoA (module M00307, complete in this genome)]
Step 1: Pyruvate + Thiamin diphosphate => 2-(alpha-Hydroxyethyl)thiamine diphosphate. Reaction R00014. No gene is listed for this step.
Step 2: 2-(alpha-Hydroxyethyl)thiamine diphosphate + Enzyme N6-(lipoyl)lysine => [Dihydrolipoyllysine-residue acetyltransferase] S-acetyldihydrolipoyllysine + Thiamin diphosphate. Reaction R03270. No gene is listed for this step.
Step 3: [Dihydrolipoyllysine-residue acetyltransferase] S-acetyldihydrolipoyllysine <=> Acetyl-CoA + Enzyme N6-(dihydrolipoyl)lysine. Reaction R02569. No gene is listed for this step.
  Alternative to steps 1-3: Pyruvate => Acetyl-CoA. Pyruvate + CoA + NAD+ <=> Acetyl-CoA + CO2 + NADH + H+ (R00209, EC 1.2.1.104). Catalysed by dihydrolipoyl dehydrogenase: PIN17_A1430. Alternatively: 2 Reduced ferredoxin + Acetyl-CoA + CO2 + 2 H+ <=> 2 Oxidized ferredoxin + Pyruvate + CoA (R01196, EC 1.2.7.1, 1.2.7.11). Catalysed by 2-oxoglutarate/2-oxoacid ferredoxin oxidoreductase subunit alpha: PIN17_A0728, PIN17_A1365; 2-oxoglutarate/2-oxoacid ferredoxin oxidoreductase subunit beta: PIN17_A0727, PIN17_A1364; pyruvate-ferredoxin/flavodoxin oxidoreductase: nifJ (PIN17_A1524). Alternatively: Pyruvate + CoA + Oxidized flavodoxin <=> Acetyl-CoA + CO2 + Reduced flavodoxin (R10866, EC 1.2.8.1). Catalysed by pyruvate-ferredoxin/flavodoxin oxidoreductase: nifJ.
Step 4: Enzyme N6-(dihydrolipoyl)lysine <=> Enzyme N6-(lipoyl)lysine. Enzyme N6-(dihydrolipoyl)lysine + NAD+ <=> Enzyme N6-(lipoyl)lysine + NADH + H+ (R07618, EC 1.8.1.4). Catalysed by dihydrolipoyl dehydrogenase: PIN17_A1430.

[Phosphate acetyltransferase-acetate kinase pathway, acetyl-CoA => acetate (module M00579, complete in this genome)]
Step 1: Acetyl-CoA <=> Acetyl phosphate. Acetyl-CoA + Orthophosphate <=> CoA + Acetyl phosphate (R00230, EC 2.3.1.8). Catalysed by phosphate acetyltransferase: pta (PIN17_A0746).
Step 2: Acetyl phosphate <=> Acetate. ATP + Acetate <=> ADP + Acetyl phosphate (R00315, EC 2.7.2.1). Catalysed by acetate kinase: ackA (PIN17_A0745).

[CAM (Crassulacean acid metabolism), light (module M00169, complete in this genome)]
Step 1: (S)-Malate <=> Pyruvate + CO2. (S)-Malate + NADP+ <=> Pyruvate + CO2 + NADPH + H+ (R00216, EC 1.1.1.40). Catalysed by malate dehydrogenase (oxaloacetate-decarboxylating)(NADP+): PIN17_0158.
Step 2: Pyruvate <=> Phosphoenolpyruvate. ATP + Pyruvate + Orthophosphate <=> AMP + Phosphoenolpyruvate + Diphosphate (R00206, EC 2.7.9.1). Catalysed by pyruvate, orthophosphate dikinase: ppdK (PIN17_A1514).

[Further reactions]
  Oxaloacetate <=> (S)-Malate. (S)-Malate + NAD+ <=> Oxaloacetate + NADH + H+ (R00342, EC 1.1.1.37). Catalysed by malate dehydrogenase: PIN17_A0937.
  Phosphoenolpyruvate => Pyruvate. ATP + Pyruvate <=> ADP + Phosphoenolpyruvate (R00200, EC 2.7.1.40). Catalysed by pyruvate kinase: pyk (PIN17_A1358).
  Acetyl-CoA + Formate <=> Pyruvate. Acetyl-CoA + Formate <=> CoA + Pyruvate (R00212, EC 2.3.1.54). Catalysed by formate C-acetyltransferase: pflB (PIN17_0386).
  Pyruvate => Oxaloacetate. ATP + Pyruvate + HCO3- <=> ADP + Orthophosphate + Oxaloacetate (R00344, EC 6.4.1.1). Catalysed by pyruvate carboxylase subunit B: PIN17_A1140.
  Oxaloacetate <=> Phosphoenolpyruvate. ATP + Oxaloacetate <=> ADP + Phosphoenolpyruvate + CO2 (R00341, EC 4.1.1.49). Catalysed by phosphoenolpyruvate carboxykinase (ATP): pckA (PIN17_A0308).
  Phosphoenolpyruvate => Pyruvate. Nucleoside triphosphate + Pyruvate <=> NDP + Phosphoenolpyruvate (R02320, EC 2.7.1.40). Catalysed by pyruvate kinase: pyk.
  (S)-Malate <=> Fumarate. (S)-Malate <=> Fumarate + H2O (R01082, EC 4.2.1.2). Catalysed by fumarate hydratase, class I: fumB (PIN17_A1885); fumarate hydratase subunit alpha: PIN17_0471; fumarate hydratase subunit beta: PIN17_0472.
  (R)-S-Lactoylglutathione => (R)-Lactate. (R)-S-Lactoylglutathione + H2O <=> Glutathione + (R)-Lactate (R01736, EC 3.1.2.6). Catalysed by hydroxyacylglutathione hydrolase: PIN17_0304.

[Modules complete in this genome]
  Phosphate acetyltransferase-acetate kinase pathway, acetyl-CoA => acetate (M00579)
  Pyruvate oxidation, pyruvate => acetyl-CoA (M00307)
  CAM (Crassulacean acid metabolism), light (M00169)
